Mitochondrial fatty acid beta-oxidation in Emberiza fucata

Class: Lipid metabolism. Proteins placed by automatic annotation (unreviewed entries).

Member: medium-chain acyl-CoA dehydrogenase (EC 1.3.8.7). Genes: Acadm (EMBFUC_R05061, A0A7K4VHB9)
  hexanoyl-CoA + oxidized [electron-transfer flavoprotein] + H(+) = (2E)-hexenoyl-CoA + reduced [electron-transfer flavoprotein] [RHEA:43464]
  tetradecanoyl-CoA + oxidized [electron-transfer flavoprotein] + H(+) = (2E)-tetradecenoyl-CoA + reduced [electron-transfer flavoprotein] [RHEA:47316]
  oxidized [electron-transfer flavoprotein] + hexadecanoyl-CoA + H(+) = (2E)-hexadecenoyl-CoA + reduced [electron-transfer flavoprotein] [RHEA:43448]
  dodecanoyl-CoA + oxidized [electron-transfer flavoprotein] + H(+) = (2E)-dodecenoyl-CoA + reduced [electron-transfer flavoprotein] [RHEA:47296]
  a medium-chain 2,3-saturated fatty acyl-CoA + oxidized [electron-transfer flavoprotein] + H(+) = a medium-chain (2E)-enoyl-CoA + reduced [electron-transfer flavoprotein] [RHEA:14477]
  pentanoyl-CoA + oxidized [electron-transfer flavoprotein] + H(+) = (2E)-pentenoyl-CoA + reduced [electron-transfer flavoprotein] [RHEA:43456]
  decanoyl-CoA + oxidized [electron-transfer flavoprotein] + H(+) = (2E)-decenoyl-CoA + reduced [electron-transfer flavoprotein] [RHEA:48176]
  octanoyl-CoA + oxidized [electron-transfer flavoprotein] + H(+) = (2E)-octenoyl-CoA + reduced [electron-transfer flavoprotein] [RHEA:48180]
Member: long-chain-acyl-CoA dehydrogenase (EC 1.3.8.8). Genes: Acadl (EMBFUC_R11231, A0A7K4VQE9)
  hexanoyl-CoA + oxidized [electron-transfer flavoprotein] + H(+) = (2E)-hexenoyl-CoA + reduced [electron-transfer flavoprotein] [RHEA:43464]
  tetradecanoyl-CoA + oxidized [electron-transfer flavoprotein] + H(+) = (2E)-tetradecenoyl-CoA + reduced [electron-transfer flavoprotein] [RHEA:47316]
  oxidized [electron-transfer flavoprotein] + hexadecanoyl-CoA + H(+) = (2E)-hexadecenoyl-CoA + reduced [electron-transfer flavoprotein] [RHEA:43448]
  dodecanoyl-CoA + oxidized [electron-transfer flavoprotein] + H(+) = (2E)-dodecenoyl-CoA + reduced [electron-transfer flavoprotein] [RHEA:47296]
  decanoyl-CoA + oxidized [electron-transfer flavoprotein] + H(+) = (2E)-decenoyl-CoA + reduced [electron-transfer flavoprotein] [RHEA:48176]
  octanoyl-CoA + oxidized [electron-transfer flavoprotein] + H(+) = (2E)-octenoyl-CoA + reduced [electron-transfer flavoprotein] [RHEA:48180]
  octadecanoyl-CoA + oxidized [electron-transfer flavoprotein] + H(+) = (2E)-octadecenoyl-CoA + reduced [electron-transfer flavoprotein] [RHEA:47240]
  a long-chain 2,3-saturated fatty acyl-CoA + oxidized [electron-transfer flavoprotein] + H(+) = a long-chain (2E)-enoyl-CoA + reduced [electron-transfer flavoprotein] [RHEA:17721]
  oxidized [electron-transfer flavoprotein] + (9Z)-octadecenoyl-CoA + H(+) = (2E,9Z)-octadecadienoyl-CoA + reduced [electron-transfer flavoprotein] [RHEA:47300]
  eicosanoyl-CoA + oxidized [electron-transfer flavoprotein] + H(+) = (2E)-eicosenoyl-CoA + reduced [electron-transfer flavoprotein] [RHEA:47236]
  docosanoyl-CoA + oxidized [electron-transfer flavoprotein] + H(+) = (2E)-docosenoyl-CoA + reduced [electron-transfer flavoprotein] [RHEA:47228]
  (5Z)-tetradecenoyl-CoA + oxidized [electron-transfer flavoprotein] + H(+) = (2E,5Z)-tetradecadienoyl-CoA + reduced [electron-transfer flavoprotein] [RHEA:47448]
  tetracosanoyl-CoA + oxidized [electron-transfer flavoprotein] + H(+) = (2E)-tetracosenoyl-CoA + reduced [electron-transfer flavoprotein] [RHEA:47232]
